One subsystem of KBase model GCF_001010285.1, a genome-scale metabolic model of Photorhabdus thracensis: 16 reactions and 14 genes.
The model file names no subsystems; reactions are grouped by the subsystem or pathway that their identifiers have in BiGG, VMH, KEGG or MetaCyc, so a group may be only a fragment of its pathway.

1. ATP:D-ribose 5-phosphotransferase, EC 2.7.1.15
   ATP + D-Ribose <=> ADP + H+ + ribose-5-phosphate  (cytosol)
   Genes: VY86_RS08180

2. D-ribose-5-phosphate aldose-ketose-isomerase, EC 5.3.1.6
   ribose-5-phosphate <=> D-Ribulose5-phosphate  (cytosol)
   Genes: VY86_RS14540

3. D-Ribulose-5-phosphate 3-epimerase, EC 5.1.3.1
   D-Ribulose5-phosphate <=> D-Xylulose5-phosphate  (cytosol)
   Genes: VY86_RS08330

4. Sedoheptulose-7-phosphate:D-glyceraldehyde-3-phosphate glycolaldehyde transferase, EC 2.2.1.1
   Glyceraldehyde3-phosphate + Sedoheptulose7-phosphate <=> ribose-5-phosphate + D-Xylulose5-phosphate  (cytosol)
   Genes: VY86_RS02645

5. ATP:D-ribose-5-phosphate diphosphotransferase, EC 2.7.6.1
   ATP + ribose-5-phosphate <=> AMP + H+ + PRPP  (cytosol)
   Genes: VY86_RS20655

6. D-Ribose 1,5-phosphomutase, EC 5.4.2.2, 5.4.2.7
   Ribose 1-phosphate <=> ribose-5-phosphate  (cytosol)
   Genes: VY86_RS05275

7. ATP:2-dehydro-3-deoxy-D-gluconate 6-phosphotransferase, EC 2.7.1.178, 2.7.1.45
   ATP + 2-keto-3-deoxygluconate <=> ADP + H+ + 2-Keto-3-deoxy-6-phosphogluconate  (cytosol)
   Genes: VY86_RS08845

8. 2-dehydro-3-deoxy-D-gluconate-6-phosphate D-glyceraldehyde-3-phosphate-lyase, EC 4.1.2.-, 4.1.2.14
   2-Keto-3-deoxy-6-phosphogluconate <=> Pyruvate + Glyceraldehyde3-phosphate  (cytosol)
   Genes: VY86_RS08850

9. sedoheptulose-7-phosphate:D-glyceraldehyde-3-phosphate glyceronetransferase, EC 2.2.1.2
   Glyceraldehyde3-phosphate + Sedoheptulose7-phosphate <=> D-fructose-6-phosphate + D-Erythrose4-phosphate  (cytosol)
   Genes: VY86_RS05415

10. 2-deoxy-D-ribose-5-phosphate acetaldehyde-lyase (D-glyceraldehyde-3-phosphate-forming), EC 4.1.2.4
   deoxyribose-5-phosphate <=> Acetaldehyde + Glyceraldehyde3-phosphate  (cytosol)
   Genes: VY86_RS05265

11. 2-Deoxy-D-ribose 1-phosphate 1,5-phosphomutase, EC 5.4.2.7
   deoxyribose-1-phosphate <=> deoxyribose-5-phosphate  (cytosol)
   Genes: VY86_RS05275

12. Deoxyribokinase, EC 2.7.1.15
   ADP + H+ + deoxyribose-5-phosphate <=> ATP + Thyminose  (cytosol)
   Genes: VY86_RS08180

13. ATP:D-Gluconate 6-phosphotransferase, EC 2.7.1.12
   ATP + GLCN <=> ADP + H+ + 6-Phospho-D-gluconate  (cytosol)
   Genes: VY86_RS11050

14. 6-Phospho-D-gluconate:NADP+ 2-oxidoreductase (decarboxylating), EC 1.1.1.351, 1.1.1.44
   NADP + 6-Phospho-D-gluconate => NADPH + CO2 + D-Ribulose5-phosphate  (cytosol)
   Genes: VY86_RS15450

15. beta-D-Glucose-6-phosphate:NADP+ 1-oxoreductase, EC 1.1.1.49
   NADP + beta-D-Glucose 6-phosphate <=> NADPH + H+ + 6-phospho-D-glucono-1-5-lactone  (cytosol)
   Genes: VY86_RS20345

16. 6-Phospho-D-glucono-1,5-lactone lactonohydrolase, EC 3.1.1.31
   H2O + 6-phospho-D-glucono-1-5-lactone => H+ + 6-Phospho-D-gluconate  (cytosol)
   Genes: VY86_RS15150

Subsystem: Pentose phosphate pathway